MapMan bin: Chromatin organisation > nucleosome remodeling > SWI/SNF chromatin remodeling complexes > core modules > component ARP7
Species: Lotus japonicus
Database: MapMan bin assignment (MapMan store resource 543)
Identifier: 12.4.1.1.4
Parent bin: Chromatin organisation > nucleosome remodeling > SWI/SNF chromatin remodeling complexes > core modules

Genes assigned to this bin (2):
- lotjagi3g1v0122100
- lotjagi3g1v0551000
